A KEGG organism pathway
Organism: Thermomonas carbonis (Prokaryotes > Bacteria > other Gammaproteobacteria > Thermomonas)
Projected from a reference pathway through KEGG orthologs, so not all of it need apply to this organism.

## Reaction sequence 1
Step 1: Acetyl-CoA + Oxaloacetate <=> Citrate. Citrate + CoA <=> Acetyl-CoA + H2O + Oxaloacetate (R00351, EC 2.3.3.1). Catalysed by citrate synthase: H9L16_02225.
Step 2: Citrate <=> Isocitrate. Citrate <=> cis-Aconitate + H2O (R01325, EC 4.2.1.3). Catalysed by aconitate hydratase: acnA (H9L16_13030); aconitate hydratase 2 / 2-methylisocitrate dehydratase: acnB (H9L16_13045). Then: Isocitrate <=> cis-Aconitate + H2O (R01900, EC 4.2.1.3). Catalysed by aconitate hydratase: acnA; aconitate hydratase 2 / 2-methylisocitrate dehydratase: acnB. Alternatively: Citrate <=> Isocitrate (R01324, EC 4.2.1.3). Catalysed by aconitate hydratase: acnA; aconitate hydratase 2 / 2-methylisocitrate dehydratase: acnB.
Step 3: Isocitrate => 2-Oxoglutarate. Isocitrate + NADP+ <=> Oxalosuccinate + NADPH + H+ (R01899, EC 1.1.1.42). Catalysed by isocitrate dehydrogenase: H9L16_05045. Then: Oxalosuccinate <=> 2-Oxoglutarate + CO2 (R00268, EC 1.1.1.42). Catalysed by isocitrate dehydrogenase: H9L16_05045. Alternatively: Isocitrate + NADP+ <=> 2-Oxoglutarate + CO2 + NADPH + H+ (R00267, EC 1.1.1.42). Catalysed by isocitrate dehydrogenase: H9L16_05045. Alternatively: Isocitrate + NAD+ <=> 2-Oxoglutarate + CO2 + NADH + H+ (R00709, EC 1.1.1.41). Catalysed by isocitrate dehydrogenase (NAD+): H9L16_10330.
Step 4: 2-Oxoglutarate + Enzyme N6-(lipoyl)lysine => [Dihydrolipoyllysine-residue succinyltransferase] S-succinyldihydrolipoyllysine. 2-Oxoglutarate + Thiamin diphosphate <=> 3-Carboxy-1-hydroxypropyl-ThPP + CO2 (R00621, EC 1.2.4.2). Catalysed by 2-oxoglutarate dehydrogenase E1 component: H9L16_12575. Then: 3-Carboxy-1-hydroxypropyl-ThPP + Enzyme N6-(lipoyl)lysine <=> [Dihydrolipoyllysine-residue succinyltransferase] S-succinyldihydrolipoyllysine + Thiamin diphosphate (R03316, EC 1.2.4.2). Catalysed by 2-oxoglutarate dehydrogenase E1 component: H9L16_12575. Alternatively: 2-Oxoglutarate + Enzyme N6-(lipoyl)lysine <=> [Dihydrolipoyllysine-residue succinyltransferase] S-succinyldihydrolipoyllysine + CO2 (R01700, EC 1.2.4.2). Catalysed by 2-oxoglutarate dehydrogenase E1 component: H9L16_12575.
Step 5: [Dihydrolipoyllysine-residue succinyltransferase] S-succinyldihydrolipoyllysine <=> Succinyl-CoA + Enzyme N6-(dihydrolipoyl)lysine. Succinyl-CoA + Enzyme N6-(dihydrolipoyl)lysine <=> CoA + [Dihydrolipoyllysine-residue succinyltransferase] S-succinyldihydrolipoyllysine (R02570, EC 2.3.1.61). Catalysed by 2-oxoglutarate dehydrogenase E2 component (dihydrolipoamide succinyltransferase): sucB (H9L16_12570).
Step 6: Enzyme N6-(dihydrolipoyl)lysine <=> Enzyme N6-(lipoyl)lysine. Enzyme N6-(dihydrolipoyl)lysine + NAD+ <=> Enzyme N6-(lipoyl)lysine + NADH + H+ (R07618, EC 1.8.1.4). Catalysed by dihydrolipoyl dehydrogenase: lpdA (H9L16_03280).
Step 7: Succinyl-CoA <=> Succinate. ATP + Succinate + CoA <=> ADP + Orthophosphate + Succinyl-CoA (R00405, EC 6.2.1.5). Catalysed by succinyl-CoA synthetase alpha subunit: sucD (H9L16_08150); succinyl-CoA synthetase beta subunit: sucC (H9L16_08145).
Step 8: Succinate <=> Fumarate. Quinone + Succinate <=> Hydroquinone + Fumarate (R02164, EC 1.3.5.1). Catalysed by succinate dehydrogenase flavoprotein subunit: H9L16_11100; succinate dehydrogenase iron-sulfur subunit: H9L16_11105; succinate dehydrogenase cytochrome b subunit: sdhC (H9L16_11090); succinate dehydrogenase membrane anchor subunit: sdhD (H9L16_11095).
Step 9: Fumarate <=> (S)-Malate. (S)-Malate <=> Fumarate + H2O (R01082, EC 4.2.1.2). Catalysed by fumarate hydratase, class I: H9L16_14980; fumarate hydratase, class II: H9L16_12600.
Step 10: (S)-Malate <=> Oxaloacetate. (S)-Malate + NAD+ <=> Oxaloacetate + NADH + H+ (R00342, EC 1.1.1.37). Catalysed by malate dehydrogenase: H9L16_09330.

## Further reactions
* Pyruvate + Thiamin diphosphate => 2-(alpha-Hydroxyethyl)thiamine diphosphate. Pyruvate + Thiamin diphosphate <=> 2-(alpha-Hydroxyethyl)thiamine diphosphate + CO2 (R00014, EC 1.2.4.1). Catalysed by pyruvate dehydrogenase E1 component: aceE (H9L16_03505).
* 2-(alpha-Hydroxyethyl)thiamine diphosphate + Enzyme N6-(lipoyl)lysine <=> [Dihydrolipoyllysine-residue acetyltransferase] S-acetyldihydrolipoyllysine + Thiamin diphosphate (R03270, EC 1.2.4.1). Catalysed by pyruvate dehydrogenase E1 component: aceE.
* Oxaloacetate => Phosphoenolpyruvate. GTP + Oxaloacetate <=> GDP + Phosphoenolpyruvate + CO2 (R00431, EC 4.1.1.32). Catalysed by phosphoenolpyruvate carboxykinase (GTP): H9L16_01790.
* Oxaloacetate => Phosphoenolpyruvate. ITP + Oxaloacetate <=> IDP + Phosphoenolpyruvate + CO2 (R00726, EC 4.1.1.32). Catalysed by phosphoenolpyruvate carboxykinase (GTP): H9L16_01790.

The pathway described above: Citrate cycle (TCA cycle) - Thermomonas carbonis
KEGG pathway tcn00020
Class: Metabolism > Carbohydrate metabolism

## Modules complete in this genome
* Citrate cycle, first carbon oxidation, oxaloacetate => 2-oxoglutarate (M00010)
* Citrate cycle, second carbon oxidation, 2-oxoglutarate => oxaloacetate (M00011)
* Gluconeogenesis, oxaloacetate => fructose-6P (M00003)
* Citrate cycle (TCA cycle, Krebs cycle) (M00009)
* Methylcitrate cycle (M00982)
